Organism: Oceanospirillum sediminis. Proteins placed by automatic annotation (unreviewed entries).

Member: preQ1 synthase (EC 1.7.1.13). Genes: queF (H4O21_23195, A0A839IYL0)
  7-aminomethyl-7-carbaguanine + 2 NADP(+) = 7-cyano-7-carbaguanine + 2 NADPH + 3 H(+) [RHEA:13409]
Member: tRNA-guanosine(34) preQ1 transglycosylase (EC 2.4.2.29). Genes: tgt (H4O21_02995, A0A839ILJ5)
  7-aminomethyl-7-carbaguanine + guanosine(34) in tRNA = 7-aminomethyl-7-carbaguanosine(34) in tRNA + guanine [RHEA:24104]
Member: S-adenosylmethionine:tRNA ribosyltransferase-isomerase (EC 2.4.99.17). Genes: queA (H4O21_02990, A0A839IJQ7)
  7-aminomethyl-7-carbaguanosine(34) in tRNA + S-adenosyl-L-methionine = epoxyqueuosine(34) in tRNA + adenine + L-methionine + 2 H(+) [RHEA:32155]
Member: epoxyqueuosine reductase (EC 1.17.99.6). Genes: queG (H4O21_00065, A0A839IJU6)
  epoxyqueuosine(34) in tRNA + AH2 = queuosine(34) in tRNA + A + H2O [RHEA:32159]

Pathway: tRNA-queuosine biosynthesis (trna modification) in Oceanospirillum sediminis.
